Organism: Saccharum spontaneum
Source: MapMan bin assignment (PLAZA 5.0)

Genes assigned to this bin (4):
Sspon.03G0021560-2D, Sspon.07G0025840-1B, Sspon.07G0025840-1T, Sspon.07G0025840-2D

MapMan bin: Protein modification > lipidation > glycophosphatidylinositol (GPI) anchor addition > GPI pre-assembly > GPI N-acetylglucosamine transferase complex > component PIG-H
Identifier: 18.3.4.1.1.3
Parent bin: Protein modification > lipidation > glycophosphatidylinositol (GPI) anchor addition > GPI pre-assembly > GPI N-acetylglucosamine transferase complex
